Organism: Acer truncatum
Source: MapMan bin assignment (PLAZA 5.0)

Complex (5):
Atru.chr1.3270, Atru.chr10.2208, Atru.chr2.3351, Atru.chr5.1042, Atru.chr7.2534

Subgroup 2 (1):
Atru.chr8.2278

Subgroup 3 (1):
Atru.chr8.1881

Subgroup 4 (2):
Atru.BG.301.p, Atru.chr10.2147

Nucleotide exchange factor (1):
Atru.chr8.953

Nucleotide exchange factor (1):
Atru.chr12.1487

MapMan bin: Protein homeostasis > protein quality control > ER Quality Control (ERQC) machinery > BiP chaperone system
Identifier: 19.1.1.2
Parent bin: Protein homeostasis > protein quality control > ER Quality Control (ERQC) machinery
Child terms with annotated genes: Protein homeostasis > protein quality control > ER Quality Control (ERQC) machinery > BiP chaperone system > ERdj3B-BiP-SDF2 chaperone complex (5); Protein homeostasis > protein quality control > ER Quality Control (ERQC) machinery > BiP chaperone system > co-chaperone (ERdj3a) (1); Protein homeostasis > protein quality control > ER Quality Control (ERQC) machinery > BiP chaperone system > co-chaperone (P58/ERdj6) (1); Protein homeostasis > protein quality control > ER Quality Control (ERQC) machinery > BiP chaperone system > co-chaperone (ERdj7) (2); Protein homeostasis > protein quality control > ER Quality Control (ERQC) machinery > BiP chaperone system > nucleotide exchange factor (Grp170) (1); Protein homeostasis > protein quality control > ER Quality Control (ERQC) machinery > BiP chaperone system > nucleotide exchange factor (Sil1) (1)
